Cytoskeleton organisation > microfilament network > actin polymerisation > Arp2/3 actin polymerization initiation complex > component Arp2
Chenopodium quinoa, MapMan bin assignment (PLAZA 5.0)

Identifier: 20.2.2.1.1
Parent bin: Cytoskeleton organisation > microfilament network > actin polymerisation > Arp2/3 actin polymerization initiation complex

Genes assigned to this bin (2):
- AUR62003414
- LOC110694659 (actin-related protein 2-like)
